Protein export - Thermobifida alba
KEGG pathway talx03060
Organism: Thermobifida alba (Prokaryotes > Bacteria > Actinomycetota > Thermobifida)
The steps and any description are KEGG's general ones. This genome's genes are matched to them by orthology.
Only part of this genome's gene assignments is listed here.
Class: Genetic Information Processing > Folding, sorting and degradation

The protein export is the active transport of proteins from the cytoplasm to the exterior of the cell, or to the periplasmic compartment in Gram-negative bacteria. The sec dependent pathway is the general protein export system that transports newly synthesized proteins into or across the cell membrane. The translocation channel is formed from a conserved trimeric membrane protein complex, called the Sec61/SecY complex. The twin-arginine translocation (Tat) pathway is another protein transport system that transports folded proteins in bacteria, archaea, and chloroplasts. Many Tat systems comprise three functionally different membrane proteins, TatA, TatB, and TatC, but TatA and TatE seem to have overlapping functions, with TatA having by far the more important role.

## Genes
  ffs (FOF52_17380): signal recognition particle 4.5S RNA [K01983]
  secE (FOF52_13680): preprotein translocase subunit SecE [K03073]
  secG (FOF52_09865): preprotein translocase subunit SecG [K03075]
  secY (FOF52_13505): preprotein translocase subunit SecY [K03076]
  ffh (FOF52_21270): signal recognition particle subunit SRP54 [K03106; EC 3.6.5.4]
  ftsY (FOF52_21240): fused signal recognition particle receptor [K03110]
  tatA (FOF52_08465): sec-independent protein translocase protein TatA [K03116]
  tatC (FOF52_08460): sec-independent protein translocase protein TatC [K03118]
  yajC (FOF52_10360): preprotein translocase subunit YajC [K03210]
  yidC (FOF52_16995): YidC/Oxa1 family membrane protein insertase [K03217]
  yidC (FOF52_18480): YidC/Oxa1 family membrane protein insertase [K03217]
  secD (FOF52_19705): SecD/SecF fusion protein [K12257]
